Organism: Lolium perenne
Source: MapMan bin assignment (PLAZA 5.0)

Genes assigned to this bin (4):
V3.Lp_chr4_0G16644 V3.Lp_chr4_0G5678 V3.Lp_chr5_0G14432 V3.Lp_chr7_0.1G5104

MapMan bin: Vesicle trafficking > ER export trafficking > Coat protein II (COPII) coatomer machinery > coat protein complex > Sec23/24 cargo adaptor subcomplex > component Sec23
Identifier: 22.1.1.1.3.1
Parent bin: Vesicle trafficking > ER export trafficking > Coat protein II (COPII) coatomer machinery > coat protein complex > Sec23/24 cargo adaptor subcomplex
